Organism: Tuwongella immobilis, genome GCF_901538355.1 (Planctomycetota); 12 of 14 orthologous groups of one pathway present.

- GlnS, Glutamyl-tRNA synthetase (COG0008; EC 6.1.1.17): GMBLW1_RS14585 (WP_197740723.1, 317 aa), GMBLW1_RS15440 (WP_162658848.1, 515 aa)
  tRNA(Glu) + L-glutamate + ATP = L-glutamyl-tRNA(Glu) + AMP + diphosphate
- HemA, Glutamyl-tRNA reductase (COG0373; EC 1.2.1.70): GMBLW1_RS22105 (WP_162660044.1, 423 aa)
  (S)-4-amino-5-oxopentanoate + tRNA(Glu) + NADP(+) = L-glutamyl-tRNA(Glu) + NADPH + H(+)
- HemL, Glutamate-1-semialdehyde aminotransferase (COG0001; EC 5.4.3.8): GMBLW1_RS02055 (WP_162656179.1, 459 aa), GMBLW1_RS20465 (WP_162659750.1, 437 aa)
  (S)-4-amino-5-oxopentanoate = 5-aminolevulinate
- HemB, Delta-aminolevulinic acid dehydratase (porphobilinogen synthase) (COG0113; EC 4.2.1.24): GMBLW1_RS08235 (WP_162657442.1, 341 aa)
  2 5-aminolevulinate = porphobilinogen + 2 H2O + H(+)
- HemC, Porphobilinogen deaminase (COG0181; EC 2.5.1.61): GMBLW1_RS05755 (WP_162656991.1, 311 aa)
  4 porphobilinogen + H2O = hydroxymethylbilane + 4 NH4(+)
- HemD, Uroporphyrinogen-III synthase (COG1587; EC 4.2.1.75): GMBLW1_RS16570 (WP_162659055.1, 529 aa)
  hydroxymethylbilane = uroporphyrinogen III + H2O
- HemE, Uroporphyrinogen-III decarboxylase (COG0407; EC 4.1.1.37): GMBLW1_RS19300 (WP_162659547.1, 352 aa)
  uroporphyrinogen III + 4 H(+) = coproporphyrinogen III + 4 CO2
- HemF, Coproporphyrinogen III oxidase, oxygen-dependent (COG0408; EC 1.3.3.3): GMBLW1_RS23645 (WP_232056363.1, 304 aa)
  coproporphyrinogen III + O2 + 2 H(+) = protoporphyrinogen IX + 2 CO2 + 2 H2O
- HemN, Coproporphyrinogen III oxidase, SAM-dependent (COG0635; EC 1.3.98.3): GMBLW1_RS18135 (WP_162659339.1, 445 aa), GMBLW1_RS20290 (WP_162659719.1, 443 aa), GMBLW1_RS25560 (WP_232056389.1, 384 aa)
  coproporphyrinogen III + 2 S-adenosyl-L-methionine = protoporphyrinogen IX + 2 5'-deoxyadenosine + 2 L-methionine + 2 CO2
- HemY, Protoporphyrinogen IX oxidase (COG1232; EC 1.3.3.4): GMBLW1_RS12120 (WP_162658127.1, 422 aa), GMBLW1_RS25100 (WP_162660794.1, 471 aa)
  protoporphyrinogen IX + 3 O2 = protoporphyrin IX + 3 H2O2
- HemH, Protoheme ferro-lyase (ferrochelatase) (COG0276; EC 4.99.1.1): GMBLW1_RS13450 (WP_162658364.1, 330 aa)
- CysG2, Siroheme synthase (precorrin-2 oxidase/ferrochelatase domain) (COG1648; EC 1.3.1.76): GMBLW1_RS22095 (WP_162660042.1, 216 aa)
  precorrin-2 + NAD(+) = sirohydrochlorin + NADH + 2 H(+)
Not found in this genome: FldA (COG0716), HemJ (COG1981)

Pathway or system: Heme biosynthesis.
